Organism: Setaria italica

Inferred computationally, by protein orthology, from the curated rice pathway; names of forms and residue numbers follow that pathway's proteins.

Steps in order:

(1) S-methyl-L-methionine+L-homocysteine->L-methionine
LHCYS + SMM -> L-Met
Location: cytosol
Catalyst: homocysteine S-methyltransferase, S-adenosylmethionine-homocysteine S-methyltransferase activity (EC 2.1.1.10)
Where:
  LHCYS = L-homocysteine
  SMM = S-methyl-L-methionine zwitterion
  L-Met = L-methionine zwitterion
  homocysteine S-methyltransferase = any of LOC101761102, LOC101774971
Follows, from another pathway: cystathionine beta-lyase
Leads to: step 2

(2) Methionine S-methyltransferase
L-Met + AdoMet -> AdoHcy + SMM
Location: cytosol
Catalyst: Homologues of methionine S-methyltransferase (LOC_OS05G01470.1), methionine S-methyltransferase activity (EC 2.1.1.12)
Where:
  AdoMet = S-adenosyl-L-methionine zwitterion
  AdoHcy = S-adenosyl-L-homocysteine zwitterion
  Homologues of methionine S-methyltransferase (LOC_OS05G01470.1) = any of SETIT_025273mg, LOC101760501
Leads to: step 1

Participating genes (4): LOC101760501, LOC101761102, LOC101774971, SETIT_025273mg

These steps make up the pathway: S-methylmethionine cycle
Plant Reactome R-SIT-1119349; GO: S-methylmethionine cycle (GO:0033528)

Parent pathway: Amino acid metabolism